Pathway: Peptidoglycan biosynthesis - Aquipseudomonas alcaligenes
KEGG pathway palc00550
Organism: Aquipseudomonas alcaligenes (Prokaryotes > Bacteria > other Gammaproteobacteria > Aquipseudomonas)
Genes are placed on KEGG's reference pathway by orthology. The organism may not use every step.
Only part of this genome's gene assignments is listed here.
Class: Metabolism > Glycan biosynthesis and metabolism

[Reactions]
- UDP-N-acetyl-alpha-D-glucosamine => UDP-N-acetyl-3-(1-carboxyvinyl)-D-glucosamine. Phosphoenolpyruvate + UDP-N-acetyl-alpha-D-glucosamine <=> UDP-N-acetyl-3-(1-carboxyvinyl)-D-glucosamine + Orthophosphate (R00660, EC 2.5.1.7). Catalysed by UDP-N-acetylglucosamine 1-carboxyvinyltransferase: A0T30_05680.
- UDP-N-acetyl-3-(1-carboxyvinyl)-D-glucosamine => UDP-N-acetylmuramate. UDP-N-acetylmuramate + NAD+ <=> UDP-N-acetyl-3-(1-carboxyvinyl)-D-glucosamine + NADH + H+ (R03191, EC 1.3.1.98). Catalysed by UDP-N-acetylmuramate dehydrogenase: A0T30_14325.
- UDP-N-acetylmuramate => UDP-N-acetylmuramoyl-L-alanine. ATP + UDP-N-acetylmuramate + L-Alanine <=> ADP + Orthophosphate + UDP-N-acetylmuramoyl-L-alanine (R03193, EC 6.3.2.8). Catalysed by UDP-N-acetylmuramate--alanine ligase: murC (A0T30_05870).
- UDP-N-acetylmuramoyl-L-alanine => UDP-N-acetylmuramoyl-L-alanyl-D-glutamate. ATP + UDP-N-acetylmuramoyl-L-alanine + D-Glutamate <=> ADP + Orthophosphate + UDP-N-acetylmuramoyl-L-alanyl-D-glutamate (R02783, EC 6.3.2.9). Catalysed by UDP-N-acetylmuramoylalanine--D-glutamate ligase: murD (A0T30_05855).
- UDP-N-acetylmuramoyl-L-alanyl-gamma-D-glutamyl-L-lysine + D-Alanyl-D-alanine => UDPMurNAc(oyl-L-Ala-D-gamma-Glu-L-Lys-D-Ala-D-Ala). ATP + UDP-N-acetylmuramoyl-L-alanyl-gamma-D-glutamyl-L-lysine + D-Alanyl-D-alanine <=> ADP + Orthophosphate + UDPMurNAc(oyl-L-Ala-D-gamma-Glu-L-Lys-D-Ala-D-Ala) (R04573, EC 6.3.2.10). Catalysed by UDP-N-acetylmuramoyl-tripeptide--D-alanyl-D-alanine ligase: A0T30_05845.
- UDPMurNAc(oyl-L-Ala-D-gamma-Glu-L-Lys-D-Ala-D-Ala) + di-trans,poly-cis-Undecaprenyl phosphate => MurAc(oyl-L-Ala-D-gamma-Glu-L-Lys-D-Ala-D-Ala)-diphospho-undecaprenol. UDPMurNAc(oyl-L-Ala-D-gamma-Glu-L-Lys-D-Ala-D-Ala) + di-trans,poly-cis-Undecaprenyl phosphate <=> UMP + MurAc(oyl-L-Ala-D-gamma-Glu-L-Lys-D-Ala-D-Ala)-diphospho-undecaprenol (R05629, EC 2.7.8.13). Catalysed by phospho-N-acetylmuramoyl-pentapeptide-transferase: A0T30_05850.
- MurAc(oyl-L-Ala-D-gamma-Glu-L-Lys-D-Ala-D-Ala)-diphospho-undecaprenol => Undecaprenyl-diphospho-N-acetylmuramoyl-(N-acetylglucosamine)-L-alanyl-gamma-D-glutamyl-L-lysyl-D-alanyl-D-alanine. MurAc(oyl-L-Ala-D-gamma-Glu-L-Lys-D-Ala-D-Ala)-diphospho-undecaprenol + UDP-N-acetyl-alpha-D-glucosamine <=> Undecaprenyl-diphospho-N-acetylmuramoyl-(N-acetylglucosamine)-L-alanyl-gamma-D-glutamyl-L-lysyl-D-alanyl-D-alanine + UDP (R05662, EC 2.4.1.227). Catalysed by UDP-N-acetylglucosamine--N-acetylmuramyl-(pentapeptide) pyrophosphoryl-undecaprenol N-acetylglucosamine transferase: murG (A0T30_05865).
- UDP-N-acetylmuramoyl-L-alanyl-D-glutamate => UDP-N-acetylmuramoyl-L-alanyl-gamma-D-glutamyl-meso-2,6-diaminopimelate. ATP + UDP-N-acetylmuramoyl-L-alanyl-D-glutamate + meso-2,6-Diaminoheptanedioate <=> ADP + Orthophosphate + UDP-N-acetylmuramoyl-L-alanyl-gamma-D-glutamyl-meso-2,6-diaminopimelate (R02788, EC 6.3.2.13). Catalysed by UDP-N-acetylmuramoyl-L-alanyl-D-glutamate--2,6-diaminopimelate ligase: A0T30_05840.
- UDP-N-acetylmuramoyl-L-alanyl-gamma-D-glutamyl-meso-2,6-diaminopimelate + D-Alanyl-D-alanine => UDP-N-acetylmuramoyl-L-alanyl-D-glutamyl-6-carboxy-L-lysyl-D-alanyl-D-alanine. ATP + UDP-N-acetylmuramoyl-L-alanyl-gamma-D-glutamyl-meso-2,6-diaminopimelate + D-Alanyl-D-alanine <=> ADP + Orthophosphate + UDP-N-acetylmuramoyl-L-alanyl-D-glutamyl-6-carboxy-L-lysyl-D-alanyl-D-alanine (R04617, EC 6.3.2.10). Catalysed by UDP-N-acetylmuramoyl-tripeptide--D-alanyl-D-alanine ligase: A0T30_05845.
- UDP-N-acetylmuramoyl-L-alanyl-D-glutamyl-6-carboxy-L-lysyl-D-alanyl-D-alanine + di-trans,poly-cis-Undecaprenyl phosphate => Undecaprenyl-diphospho-N-acetylmuramoyl-L-alanyl-D-glutamyl-meso-2,6-diaminopimeloyl-D-alanyl-D-alanine. UDP-N-acetylmuramoyl-L-alanyl-D-glutamyl-6-carboxy-L-lysyl-D-alanyl-D-alanine + di-trans,poly-cis-Undecaprenyl phosphate <=> UMP + Undecaprenyl-diphospho-N-acetylmuramoyl-L-alanyl-D-glutamyl-meso-2,6-diaminopimeloyl-D-alanyl-D-alanine (R05630, EC 2.7.8.13). Catalysed by phospho-N-acetylmuramoyl-pentapeptide-transferase: A0T30_05850.
- Undecaprenyl-diphospho-N-acetylmuramoyl-L-alanyl-D-glutamyl-meso-2,6-diaminopimeloyl-D-alanyl-D-alanine => Undecaprenyl-diphospho-N-acetylmuramoyl-(N-acetylglucosamine)-L-alanyl-D-glutamyl-meso-2,6-diaminopimeloyl-D-alanyl-D-alanine. Undecaprenyl-diphospho-N-acetylmuramoyl-L-alanyl-D-glutamyl-meso-2,6-diaminopimeloyl-D-alanyl-D-alanine + UDP-N-acetyl-alpha-D-glucosamine <=> Undecaprenyl-diphospho-N-acetylmuramoyl-(N-acetylglucosamine)-L-alanyl-D-glutamyl-meso-2,6-diaminopimeloyl-D-alanyl-D-alanine + UDP (R05032, EC 2.4.1.227). Catalysed by UDP-N-acetylglucosamine--N-acetylmuramyl-(pentapeptide) pyrophosphoryl-undecaprenol N-acetylglucosamine transferase: murG.
- UDP-N-acetyl-3-(1-carboxyvinyl)-D-glucosamine => UDP-N-acetylmuramate. UDP-N-acetylmuramate + NADP+ <=> UDP-N-acetyl-3-(1-carboxyvinyl)-D-glucosamine + NADPH + H+ (R03192, EC 1.3.1.98). Catalysed by UDP-N-acetylmuramate dehydrogenase: A0T30_14325.
- D-Alanine <=> D-Alanyl-D-alanine. ATP + 2 D-Alanine <=> ADP + Orthophosphate + D-Alanyl-D-alanine (R01150, EC 6.3.2.4). Catalysed by D-alanine-D-alanine ligase: A0T30_05875.
- trans,trans-Farnesyl diphosphate => di-trans,poly-cis-Undecaprenyl diphosphate. trans,trans-Farnesyl diphosphate + 8 Isopentenyl diphosphate <=> di-trans,poly-cis-Undecaprenyl diphosphate + 8 Diphosphate (R06447, EC 2.5.1.31). Catalysed by undecaprenyl diphosphate synthase: A0T30_07350.
- di-trans,poly-cis-Undecaprenyl diphosphate => di-trans,poly-cis-Undecaprenyl phosphate. di-trans,poly-cis-Undecaprenyl diphosphate + H2O <=> di-trans,poly-cis-Undecaprenyl phosphate + Orthophosphate (R05627, EC 3.6.1.27). Catalysed by undecaprenyl-diphosphatase: A0T30_12735.

[Other genes on the map]
- A0T30_05835: cell division protein [K03587; EC 3.4.16.4]
- A0T30_05860: cell division protein FtsW [K03588; EC 2.4.99.28]
- mtgA (A0T30_00375): monofunctional biosynthetic peptidoglycan transglycosylase [K03814; EC 2.4.99.28]
- A0T30_06000: penicillin-binding protein 1B [K05365; EC 2.4.99.28, 3.4.16.4]
- A0T30_04360: peptidase [K05366; EC 2.4.99.28, 3.4.16.4]
- A0T30_05470: penicillin-binding protein 1C [K05367; EC 2.4.99.28]
- A0T30_06560: penicillin-binding protein 1C [K05367; EC 2.4.99.28]
- A0T30_05110: penicillin-binding protein 2 [K05515; EC 3.4.16.4]
- A0T30_05115: rod shape-determining protein RodA [K05837; EC 2.4.99.28]
- A0T30_05130: D-alanyl-D-alanine carboxypeptidase [K07258; EC 3.4.16.4]
- A0T30_11090: D-alanyl-D-alanine carboxypeptidase [K07259; EC 3.4.16.4, 3.4.21.-]
